Organism: Trochodendron aralioides
Source: MapMan bin assignment (PLAZA 5.0)

Genes assigned to this bin (4):
TAR369G1024, TAR623G0708, TAR636G0639, TAR636G1534

MapMan bin: Phytohormone action > ethylene > perception and signal transduction > signal transducer (EIN2)
Identifier: 11.5.2.6
Parent bin: Phytohormone action > ethylene > perception and signal transduction
